# Cell cycle organisation > cytokinesis > phragmoplast microtubule organization > microtubule-based motor protein (Kinesin-10)

Organism: Lonicera japonica
Source: MapMan bin assignment (PLAZA 5.0)

Genes assigned to this bin (3):
- Lj3C690T4
- Lj3A687T20
- Lj6A628G38

Identifier: 13.4.3.4
Parent bin: Cell cycle organisation > cytokinesis > phragmoplast microtubule organization
